Peptidoglycan recycling in Micromonospora pallida

Class: Cell wall biogenesis. Proteins placed by automatic annotation (unreviewed entries).

Member: anhydro-N-acetylmuramic acid kinase (EC 2.7.1.170). Genes: anmK (GA0074692_3477, A0A1C6SV81)
  1,6-anhydro-N-acetyl-beta-muramate + ATP + H2O = N-acetyl-D-muramate 6-phosphate + ADP + H(+) [RHEA:24952]
